EMBL GEMs Pseudomonas fuscovaginae LMG 2158: Carbohydrates and related molecules
Organism: Pseudomonas fuscovaginae LMG 2158
9 reactions and 6 genes.
The model file names no subsystems; reactions are grouped by the subsystem or pathway that their identifiers have in BiGG, VMH, KEGG or MetaCyc, so a group may be only a fragment of its pathway.

- H2O + NAD+ + Propanal -> 2 H+ + NADH + Propionate (n-C3:0) in the cytosol. Aldehyde dehydrogenase  propanal  NAD, encoded by WP_019362349.1 or WP_019362891.1.
- H2O + NAD+ + Aminoacetaldehyde -> Glycine + H+ + NADH in the cytosol. Aldehyde dehydrogenase  aminoacetaldehyde  NAD, encoded by WP_019362349.1 or WP_019362891.1.
- H2O + NAD+ + Hexanal -> 2 H+ + Hexanoate (n-C6:0) + NADH in the cytosol. Aldehyde dehydrogenase  hexanal  NAD (EC 1.2.1.3, 1.2.1.36, 1.2.1.48), encoded by WP_019362349.1 or WP_019362891.1.
- H2O + Formamide -> Formate + Ammonium in the cytosol. FORAMD (EC 3.5.1.49), encoded by WP_019363072.1.
- D Galactarate -> H2O + 5 Dehydro 4 deoxy D glucarate in the cytosol. Galactarate dehydratase (EC 4.2.1.42), encoded by WP_019362272.1.
- 5 Dehydro 4 deoxy D glucarate -> Pyruvate + 2 Hydroxy 3 oxopropanoate in the cytosol. 5 dehydro 4 deoxyglucarate aldolase (EC 4.1.2.20), no gene assigned.
- (R)-Glycerate + NAD+ <-> H+ + NADH + 2 Hydroxy 3 oxopropanoate in the cytosol. 2 hydroxy 3 oxopropionate reductase  NAD (EC 1.1.1, 1.1.1.60), no gene assigned.
- D-Glucarate -> H2O + 5 Dehydro 4 deoxy D glucarate in the cytosol. Glucarate dehydratase (EC 4.2.1.40), encoded by WP_081354610.1.
- 2 Glyoxylate + H+ -> CO2 + 2 Hydroxy 3 oxopropanoate in the cytosol. Glyoxalate carboligase (EC 4.1.1.47), encoded by WP_019361052.1.